EMBL GEMs Aestuariivita atlantica 22II S11 z3: Histidine metabolism
Organism: Aestuariivita atlantica 22II S11 z3
12 reactions and 15 genes.
The model file names no subsystems; reactions are grouped by the subsystem or pathway that their identifiers have in BiGG, VMH, KEGG or MetaCyc, so a group may be only a fragment of its pathway.

- Allantoate + H2O <=> (-)-Ureidoglycolate + Urea in the cytosol. Allantoate amidinohydrolase  reversible (EC 3.5.3.4), no gene assigned.
- H2O + N-Formyl-L-glutamate => Formate + L-Glutamate + 2 H+ in the cytosol. N-Formyl-L-glutamate amidohydrolase (EC 3.5.1.68), encoded by WP_082176182.1.
- L-Glutamate + 3-(Imidazol-4-yl)-2-oxopropyl phosphate => 2-Oxoglutarate + L-Histidinol phosphate in the cytosol. Histidinol-phosphate transaminase (EC 2.6.1.9), encoded by WP_050530227.1.
- H2O + L-Histidinol phosphate => L-Histidinol + Phosphate in the cytosol. Histidinol-phosphatase (EC 3.1.3.15), encoded by WP_050530299.1.
- H2O + L-Histidinol + 2 NAD+ => 3 H+ + L-Histidine + 2 NADH in the cytosol. Histidinol dehydrogenase (EC 1.1.1.23), encoded by WP_050528983.1 or WP_050530219.1 or WP_050531803.1.
- ATP + Alpha-D-Ribose 5-phosphate <=> AMP + H+ + 5-Phospho-alpha-D-ribose 1-diphosphate in the cytosol. Phosphoribosylpyrophosphate synthetase (EC 2.7.6.1), encoded by WP_050529549.1 or WP_050531985.1.
- ATP + 5-Phospho-alpha-D-ribose 1-diphosphate => Diphosphate + 1-(5-Phosphoribosyl)-ATP in the cytosol. ATP phosphoribosyltransferase (EC 2.4.2.17), encoded by WP_050529921.1.
- H2O + 1-(5-Phosphoribosyl)-ATP => H+ + Diphosphate + 1-(5-Phosphoribosyl)-AMP in the cytosol. Phosphoribosyl-ATP pyrophosphatase (EC 3.6.1.31), encoded by WP_050530174.1 or WP_050531839.1.
- H2O + 1-(5-Phosphoribosyl)-AMP => 1-(5-Phosphoribosyl)-5-[(5-phosphoribosylamino)methylideneamino]imidazole-4-carboxamide in the cytosol. Phosphoribosyl-AMP cyclohydrolase (EC 3.5.4.19), encoded by WP_050530174.1 or WP_050531839.1.
- 1-(5-Phosphoribosyl)-5-[(5-phosphoribosylamino)methylideneamino]imidazole-4-carboxamide <=> 5-[(5-phospho-1-deoxyribulos-1-ylamino)methylideneamino]-1-(5-phosphoribosyl)imidazole-4-carboxamide in the cytosol. 1-(5-phosphoribosyl)-5-[(5-phosphoribosylamino)methylideneamino)imidazole-4-carboxamide isomerase (EC 5.3.1.16), encoded by WP_050530472.1.
- L-Glutamine + 5-[(5-phospho-1-deoxyribulos-1-ylamino)methylideneamino]-1-(5-phosphoribosyl)imidazole-4-carboxamide => 5-Amino-1-(5-Phospho-D-ribosyl)imidazole-4-carboxamide + D-erythro-1-(Imidazol-4-yl)glycerol 3-phosphate + L-Glutamate + H+ in the cytosol. Imidazole-glycerol-3-phosphate synthase (EC 4.1.3.-), encoded by WP_050530173.1 or (WP_050530173.1 and WP_050530474.1).
- D-erythro-1-(Imidazol-4-yl)glycerol 3-phosphate => H2O + 3-(Imidazol-4-yl)-2-oxopropyl phosphate in the cytosol. Imidazoleglycerol-phosphate dehydratase (EC 4.2.1.19), encoded by WP_050530475.1.